Organism: Digitaria exilis
Source: MapMan bin assignment (PLAZA 5.0)

Genes assigned to this bin (8):
Dexi1B01G0004810 Dexi2A01G0000770 Dexi2B01G0000730 Dexi9A01G0008140 Dexi9B01G0007700 Dexi9B01G0011780 DexiUA01G0003860 DexiUA01G0004890

MapMan bin: Carbohydrate metabolism > nucleotide sugar biosynthesis > UDP-D-glucuronic acid biosynthesis > UDP-D-glucose 6-dehydrogenase
Identifier: 3.13.3.1
Parent bin: Carbohydrate metabolism > nucleotide sugar biosynthesis > UDP-D-glucuronic acid biosynthesis
